Trehalase (Treh, UniProt Q9W2M3)

Organism: Drosophila melanogaster
EC: 3.2.1.28

Reactions catalysed:
Trehalose + Water => D-Glucose